Menaquinone biosynthesis in Stomatobaculum F0698

Genome GCF_030644385.1 (Clostridia); 4 of 12 orthologous groups present.

- MenH, 2-succinyl-6-hydroxy-2,4-cyclohexadiene-1-carboxylate synthase (COG0596; EC 4.2.99.20): QU660_RS07735 (WP_304945952.1, 375 aa), QU660_RS07775 (WP_304947243.1, 296 aa)
- MenE/FadK, O-succinylbenzoic acid-CoA ligase (COG0318; EC 6.2.1.26): QU660_RS04995 (WP_304945446.1, 491 aa)
- FadM, 1,4-dihydroxy-2-naphthoyl-CoA hydrolase (COG0824; EC 3.1.2.28): QU660_RS08645 (WP_304946121.1, 138 aa)
- MtnN, Futalosine hydrolase (COG0775; EC 3.2.2.26): QU660_RS08940 (WP_304946169.1, 231 aa)
Not found in this genome: MenF (COG1169), MenD (COG1165), MenC (COG1441), MenB (COG0447), MenA (COG1575), MqnA (COG1427), Add (COG1816), MqnD (COG2107)
